Protein lipoylation via exogenous pathway in Paxillus rubicundulus Ve08.2h10

Class: Protein modification. Proteins placed by automatic annotation (unreviewed entries).

Other members. Genes: PAXRUDRAFT_832436 (A0A0D0CH79)
